Guanine degradation in Trichogramma brassicae

Class: Purine metabolism. Proteins placed by automatic annotation (unreviewed entries).

Sub-pathway: xanthine from guanine
Step 1 of 1: guanine deaminase (EC 3.5.4.3). Genes: TBRA_LOCUS14021 (A0A6H5IVN8)
  guanine + H2O + H(+) = xanthine + NH4(+) [RHEA:14665]
